EMBL GEMs Chelatococcus sambhunathii DSM 18167: Fructose and mannose metabolism
Organism: Chelatococcus sambhunathii DSM 18167
3 reactions and 4 genes.
The model file names no subsystems; reactions are grouped by the subsystem or pathway that their identifiers have in BiGG, VMH, KEGG or MetaCyc, so a group may be only a fragment of its pathway.

reaction | equation | compartment | EC | gene rule | PMID
FBA2: D Fructose 1 phosphate D glyceraldehyde 3 phosphate lyase | D-Fructose 1-phosphate ⇌ Dihydroxyacetone phosphate + D-Glyceraldehyde | cytosol | 4.1.2.13 | WP_055457663.1 | -
MAN1PT: Mannose 1 phosphate guanylyltransferase | GTP + H+ + D-Mannose 1-phosphate → GDP-D-mannose + Diphosphate | cytosol | 2.7.7.13 | WP_055458803.1 or WP_055459415.1 | -
SBTD_D2: D sorbitol dehydrogenase  D fructose producing | NAD+ + D-Sorbitol → D-Fructose + H+ + NADH | cytosol | 1.1.1.15 | WP_055460482.1 | -

Genes: WP_055457663.1, WP_055458803.1, WP_055459415.1, WP_055460482.1